Pathway: Cationic antimicrobial peptide (CAMP) resistance - Muriicola soli
KEGG pathway mur01503
Organism: Muriicola soli (Prokaryotes > Bacteria > Bacteroidota > Muriicola)
Derived from the reference map by orthology, which does not show that the pathway is active here.
Class: Human Diseases > Drug resistance: antimicrobial

Interactions and regulation (reference wiring, genes placed by orthology)
  Key: -> activation, -| inhibition, => induced expression, =| repressed expression, --- binding, -+- dissociation, ..> indirect effect, -/- lost interaction, ... state change.
  EQY75_06595 [lpxA] -> KDO2-lipid A

Genes
  EQY75_07535: PDZ domain-containing protein [K04771; EC 3.4.21.107]
  EQY75_08615: peptidylprolyl isomerase [K03767; EC 5.2.1.8]
  EQY75_09165: peptidylprolyl isomerase [K03767; EC 5.2.1.8]
  EQY75_00100: TolC family protein [K12340]
  EQY75_01410: TolC family protein [K12340]
  EQY75_10810: TolC family protein [K12340]
  EQY75_06595: acyl-ACP--UDP-N-acetylglucosamine O-acyltransferase [K00677; EC 2.3.1.129]
